# Two-component system - Alcaligenes ammonioxydans
KEGG pathway aamm02020
Organism: Alcaligenes ammonioxydans (Prokaryotes > Bacteria > Betaproteobacteria > Alcaligenes)
Projected from a reference pathway through KEGG orthologs, so not all of it need apply to this organism.
Class: Environmental Information Processing > Signal transduction

Interactions and regulation (reference wiring, genes placed by orthology):
* Key: -> activation, -| inhibition, => induced expression, =| repressed expression, --- binding, -+- dissociation, ..> indirect effect, -/- lost interaction, ... state change.
* Orthophosphate is linked to phoR (relation type not given)
* phoR -> phoB (phosphorylation)
* Potassium cation is linked to FE795_12290 [envZ] (relation type not given)
* FE795_12290 [envZ] -> ompR (phosphorylation)
* L-Noradrenaline/L-Adrenaline -> FE795_06265 [qseC]
* FE795_06265 [qseC] -> FE795_06270 [qseB] (phosphorylation)
* FE795_06270 [qseB] => FE795_06055 [fliC]; FE795_06045 [fliA]; motA/FE795_08500 [motA]; flhD; flhC
* Potassium cation -> FE795_06710 [kdpD]
* FE795_06710 [kdpD] -> FE795_06715 [kdpE] (phosphorylation)
* FE795_06715 [kdpE] => kdpA; kdpB; kdpC
* FE795_15525 [tctE]/FE795_07605 [tctE]/FE795_13465 [tctE] -> FE795_07610 [tctD]/FE795_13470 [tctD]/FE795_15530 [tctD] (phosphorylation)
* FE795_07610 [tctD]/FE795_13470 [tctD]/FE795_15530 [tctD] => FE795_07335 [tctA]/FE795_13440 [tctA]/FE795_15510 [tctA]; FE795_13435 [tctB]/FE795_15515 [tctB]/FE795_07340 [tctB]; FE795_15520 [tctC]/FE795_00170 [tctC]
* FE795_09645 [glnD] -> FE795_09885 [glnB]
* Nitrogen is linked to FE795_15240 [ntrY] (relation type not given)
* FE795_15240 [ntrY] -> FE795_15235 [ntrX] (phosphorylation)
* Succinate/(S)-Malate/L-Aspartate is linked to FE795_14075 [dctB] (relation type not given)
* FE795_14075 [dctB] -> FE795_14070 [dctD] (phosphorylation)
* FE795_14070 [dctD] => FE795_14080 [dctA]
* L-Noradrenaline/L-Adrenaline is linked to FE795_06265 [qseC] (relation type not given)
* the complex of cheA + FE795_06130 [aer] group (FE795_06130 [aer], FE795_06135 [aer], FE795_09045 [aer], FE795_11465 [aer], FE795_05810 [tsr], FE795_05920 [tsr], FE795_05930 [tsr], FE795_01335 [mcp]) + FE795_05805 [cheW] -> cheY; FE795_05820 [cheB] (phosphorylation)
* FE795_05820 [cheB] -| FE795_06130 [aer] group (demethylation)
* FE795_05815 [cheR] -> FE795_06130 [aer] group (methylation)
* Succinate/Fumarate is linked to FE795_03115 [dctS] (relation type not given)
* FE795_03115 [dctS] -> FE795_03110 [dctR] (phosphorylation)
* FE795_03110 [dctR] => FE795_03120 [dctP]; FE795_03125 [dctQ]; FE795_00520 [dctM] group (FE795_00520 [dctM], FE795_03130 [dctM], FE795_00550 [dctM], FE795_00725 [dctM], FE795_00840 [dctM], FE795_04970 [dctM])
* rpoN => FE795_08550 [aauS]
* FE795_08550 [aauS] -> FE795_08555 [aauR] (phosphorylation)
* FE795_08555 [aauR] => FE795_07710 [gltL]
* L-Glutamate is linked to FE795_08550 [aauS] (relation type not given)
* flgM -| FE795_06045 [fliA]

Genes:
* phoR (FE795_14995): phosphate regulon sensor histidine kinase PhoR [K07636; EC 2.7.13.3]
* phoB (FE795_14990): phosphate regulon transcriptional regulatory protein PhoB [K07657]
* pstS (FE795_04210): phosphate ABC transporter substrate-binding protein PstS [K02040]
* FE795_12290: HAMP domain-containing protein [K07638; EC 2.7.13.3]
* ompR (FE795_12285): two-component system response regulator OmpR [K07659]
* FE795_12055: DegQ family serine endoprotease [K04771; EC 3.4.21.107]
* FE795_14855: efflux RND transporter periplasmic adaptor subunit [K07799]
* FE795_14850: multidrug efflux RND transporter permease subunit [K07788]
* FE795_14845: MMPL family transporter [K07789]
* FE795_06265: two-component sensor histidine kinase [K07645; EC 2.7.13.3]
* FE795_06270: response regulator [K07666]
* flhD (FE795_05780): flagellar transcriptional regulator FlhD [K02403]
* flhC (FE795_05785): flagellar transcriptional regulator FlhC [K02402]
* FE795_06055: FliC/FljB family flagellin [K02406]
* FE795_06045: RNA polymerase sigma factor FliA [K02405]
* motA (FE795_05790): flagellar motor stator protein MotA [K02556]
* FE795_08500: chemotaxis protein MotA [K02556]
* FE795_06710: sensor histidine kinase KdpD [K07646; EC 2.7.13.3]
* FE795_06715: response regulator [K07667]
* kdpA (FE795_06695): potassium-transporting ATPase subunit KdpA [K01546]
* kdpB (FE795_06705): potassium-transporting ATPase subunit KdpB [K01547; EC 7.2.2.6]
* kdpC (FE795_06700): potassium-transporting ATPase subunit KdpC [K01548]
* FE795_15525: sensor histidine kinase [K07649; EC 2.7.13.3]
* FE795_07605: extracellular solute-binding protein [K07649; EC 2.7.13.3]
* FE795_13465: sensor histidine kinase [K07649; EC 2.7.13.3]
* FE795_07610: response regulator transcription factor [K07774]
* FE795_13470: response regulator [K07774]
* FE795_15530: response regulator [K07774]
* FE795_07335: tripartite tricarboxylate transporter permease [K07793]
* FE795_13440: tripartite tricarboxylate transporter permease [K07793]
* FE795_15510: tripartite tricarboxylate transporter permease [K07793]
* FE795_13435: tripartite tricarboxylate transporter TctB family protein [K07794]
* FE795_15515: tripartite tricarboxylate transporter TctB family protein [K07794]
* FE795_07340: tripartite tricarboxylate transporter TctB family protein [K07794]
* FE795_15520: tripartite tricarboxylate transporter substrate binding protein [K07795]
* FE795_00170: tripartite tricarboxylate transporter substrate binding protein BugD [K07795]
* FE795_16270: heme A synthase [K02259; EC 1.17.99.9]
* dnaA (FE795_00005): chromosomal replication initiator protein DnaA [K02313]
* FE795_12665: Flp family type IVb pilin [K02651]
* cpaB (FE795_12645): Flp pilus assembly protein CpaB [K02279]
* cpaB (FE795_10175): Flp pilus assembly protein CpaB [K02279]
* FE795_10170: secretion protein [K02280]
* FE795_12640: type II and III secretion system protein family protein [K02280]
* FE795_12635: pilus assembly protein CpaF [K02282]
* tadA (FE795_10165): Flp pilus assembly complex ATPase component TadA [K02283; EC 7.4.2.8]
* FE795_12630: CpaF family protein [K02283; EC 7.4.2.8]
* FE795_12625: hypothetical protein [K12510]
* FE795_10155: type II secretion system protein F [K12511]
* FE795_12620: type II secretion system F family protein [K12511]
* FE795_12615: tetratricopeptide repeat protein [K27079]
* FE795_12605: hypothetical protein [K27080]
* FE795_09645: [protein-PII] uridylyltransferase [K00990; EC 2.7.7.59]
* FE795_09885: P-II family nitrogen regulator [K04751]
* glnA (FE795_08655): type I glutamate--ammonia ligase [K01915; EC 6.3.1.2]
* FE795_15240: HAMP domain-containing protein [K13598; EC 2.7.13.3]
* FE795_15235: response regulator [K13599]
* FE795_04535: short-chain fatty acid transporter [K02106]
* FE795_14020: short-chain fatty acid transporter [K02106]
* FE795_00610: acetyl-CoA C-acyltransferase [K00626; EC 2.3.1.9]
* FE795_09775: acetyl-CoA C-acyltransferase family protein [K00626; EC 2.3.1.9]
* FE795_12945: acetyl-CoA C-acetyltransferase [K00626; EC 2.3.1.9]
* FE795_16805: acetyl-CoA C-acetyltransferase [K00626; EC 2.3.1.9]
* FE795_14075: sensor histidine kinase [K10125; EC 2.7.13.3]
* FE795_14070: sigma-54-dependent Fis family transcriptional regulator [K10126]
* FE795_14080: dicarboxylate/amino acid:cation symporter [K11103]
* rpoN (FE795_00700): RNA polymerase factor sigma-54 [K03092]
* rpoN (FE795_14125): RNA polymerase factor sigma-54 [K03092]
* FE795_05815: chemotaxis protein CheR [K00575; EC 2.1.1.80]
* FE795_01335: chemotaxis protein [K03406]
* FE795_05810: HAMP domain-containing protein [K05874]
* FE795_05920: HAMP domain-containing protein [K05874]
* FE795_05930: HAMP domain-containing protein [K05874]
* FE795_06130: PAS domain S-box protein [K03776]
* FE795_06135: PAS domain-containing protein [K03776]
* FE795_09045: PAS domain-containing protein [K03776]
* FE795_11465: PAS domain S-box protein [K03776]
* FE795_05805: chemotaxis protein CheW [K03408]
* cheA (FE795_05800): chemotaxis protein CheA [K03407; EC 2.7.13.3]
* cheY (FE795_05825): chemotaxis protein CheY [K03413]
* FE795_05820: chemotaxis response regulator protein-glutamate methylesterase [K03412; EC 3.1.1.61, 3.5.1.44]
* FE795_03115: PAS domain S-box protein [K11711; EC 2.7.13.3]
* FE795_03110: response regulator transcription factor [K11712]
* FE795_03120: TRAP transporter substrate-binding protein [K11688]
* FE795_03125: TRAP transporter small permease [K11689]
* FE795_00520: TRAP transporter large permease [K11690]
* FE795_03130: TRAP transporter large permease subunit [K11690]
* FE795_00550: TRAP transporter large permease subunit [K11690]
* FE795_00725: TRAP transporter large permease subunit [K11690]
* FE795_00840: TRAP transporter large permease subunit [K11690]
* FE795_04970: TRAP transporter large permease [K11690]
* ttrA (FE795_08560): tetrathionate reductase subunit TtrA [K08357]
* FE795_08570: 4Fe-4S dicluster domain-containing protein [K08358]
* nrfD (FE795_08565): polysulfide reductase NrfD [K08359]
* FE795_08550: sensor histidine kinase [K17060; EC 2.7.13.3]
* FE795_08555: sigma-54-dependent Fis family transcriptional regulator [K17061]
* FE795_07710: amino acid ABC transporter ATP-binding protein [K10004; EC 7.4.2.1]
* FE795_01010: Crp/Fnr family transcriptional regulator [K10914]
* petA (FE795_16020): ubiquinol-cytochrome c reductase iron-sulfur subunit [K00411; EC 7.1.1.8]
* FE795_16025: cytochrome bc complex cytochrome b subunit [K00412]
* FE795_16030: cytochrome c1 [K00413]
* FE795_08800: c-type cytochrome [K08738]
* FE795_13410: c-type cytochrome [K08738]
* FE795_02545: hypothetical protein [K00404; EC 7.1.1.9]
* FE795_06275: hypothetical protein [K00404; EC 7.1.1.9]
* ccoN (FE795_11035): cytochrome-c oxidase, cbb3-type subunit I [K00404; EC 7.1.1.9]
* FE795_02550: cytochrome-c oxidase [K00405]
* FE795_06280: cytochrome-c oxidase [K00405]
* ccoO (FE795_11030): cytochrome-c oxidase, cbb3-type subunit II [K00405]
* FE795_11025: CcoQ/FixQ family Cbb3-type cytochrome c oxidase assembly chaperone [K00407]
* ccoP (FE795_11020): cytochrome-c oxidase, cbb3-type subunit III [K00406]
* FE795_03590: cytochrome ubiquinol oxidase subunit I [K00425; EC 7.1.1.7]
* FE795_15075: cytochrome bd-I ubiquinol oxidase subunit CydA [K00425; EC 7.1.1.7]
* FE795_03595: cytochrome d ubiquinol oxidase subunit II [K00426; EC 7.1.1.7]
* cydB (FE795_15070): cytochrome d ubiquinol oxidase subunit II [K00426; EC 7.1.1.7]
* cydX (FE795_15065): cytochrome bd-I oxidase subunit CydX [K00424; EC 7.1.1.7]
* FE795_14955: TolC family outer membrane protein [K12340]
* FE795_15730: polysaccharide export protein [K01991]
* FE795_07105: low molecular weight phosphotyrosine protein phosphatase [K25307; EC 3.1.3.48]
* wecB (FE795_15705): UDP-N-acetylglucosamine 2-epimerase (non-hydrolyzing) [K01791; EC 5.1.3.14]
* wecC (FE795_15700): UDP-N-acetyl-D-mannosamine dehydrogenase [K02472; EC 1.1.1.336]
* FE795_17125: DUF4880 domain-containing protein [K07165]
* flgM (FE795_05855): flagellar biosynthesis anti-sigma factor FlgM [K02398]
